Organism: Propionibacterium ruminifibrarum. Proteins placed by automatic annotation (unreviewed entries).

Sub-pathway: isopentenyl diphosphate from 1-deoxy-D-xylulose 5-phosphate
Step 1 of 6: 1-deoxy-D-xylulose-5-phosphate reductoisomerase (EC 1.1.1.267). Genes: dxr (PROPJV5_0724, A0A375I106)
  2-C-methyl-D-erythritol 4-phosphate + NADP(+) = 1-deoxy-D-xylulose 5-phosphate + NADPH + H(+) [RHEA:13717]
Step 3 of 6: 4-(cytidine 5'-diphospho)-2-C-methyl-D-erythritol kinase (EC 2.7.1.148). Genes: ispE (PROPJV5_1497, A0A375I1I9)
  4-CDP-2-C-methyl-D-erythritol + ATP = 4-CDP-2-C-methyl-D-erythritol 2-phosphate + ADP + H(+) [RHEA:18437]
Step 4 of 6: 2-C-methyl-D-erythritol 2,4-cyclodiphosphate synthase (EC 4.6.1.12). Genes: ispF (PROPJV5_1087, A0A375I359)
  4-CDP-2-C-methyl-D-erythritol 2-phosphate = 2-C-methyl-D-erythritol 2,4-cyclic diphosphate + CMP [RHEA:23864]
Step 5 of 6: (E)-4-hydroxy-3-methylbut-2-enyl-diphosphate synthase (flavodoxin) (EC 1.17.7.3). Genes: ispG (PROPJV5_0722, A0A375HZ00)
  (2E)-4-hydroxy-3-methylbut-2-enyl diphosphate + oxidized [flavodoxin] + H2O + 2 H(+) = 2-C-methyl-D-erythritol 2,4-cyclic diphosphate + reduced [flavodoxin] [RHEA:43604]
Step 6 of 6: 4-hydroxy-3-methylbut-2-enyl diphosphate reductase (EC 1.17.7.4). Genes: ispH (PROPJV5_1569, A0A375I1R3)
  dimethylallyl diphosphate + 2 oxidized [2Fe-2S]-[ferredoxin] + H2O = (2E)-4-hydroxy-3-methylbut-2-enyl diphosphate + 2 reduced [2Fe-2S]-[ferredoxin] + 2 H(+) [RHEA:24825]
  isopentenyl diphosphate + 2 oxidized [2Fe-2S]-[ferredoxin] + H2O = (2E)-4-hydroxy-3-methylbut-2-enyl diphosphate + 2 reduced [2Fe-2S]-[ferredoxin] + 2 H(+) [RHEA:24488]

Pathway: isopentenyl diphosphate biosynthesis via DXP pathway (isoprenoid biosynthesis) in Propionibacterium ruminifibrarum.
